# Histidine metabolism - Staphylococcus condimenti
KEGG pathway scv00340
Organism: Staphylococcus condimenti (Prokaryotes > Bacteria > Bacilli > Staphylococcus)
Projected from a reference pathway through KEGG orthologs, so not all of it need apply to this organism.
Class: Metabolism > Amino acid metabolism

Histidine degradation, histidine => N-formiminoglutamate => glutamate (module M00045, complete in this genome)
(1) L-Histidine => Urocanate. L-Histidine <=> Urocanate + Ammonia (R01168, EC 4.3.1.3). Catalysed by histidine ammonia-lyase: A4G25_07860.
(2) Urocanate => 4-Imidazolone-5-propanoate. 4-Imidazolone-5-propanoate <=> Urocanate + H2O (R02914, EC 4.2.1.49). Catalysed by urocanate hydratase: A4G25_10990.
(3) 4-Imidazolone-5-propanoate => N-Formimino-L-glutamate. 4-Imidazolone-5-propanoate + H2O <=> N-Formimino-L-glutamate (R02288, EC 3.5.2.7). Catalysed by imidazolonepropionase: A4G25_10995.
(4) N-Formimino-L-glutamate => N-Formyl-L-glutamate. Reaction R02286. No gene is listed for this step.
(5) N-Formyl-L-glutamate => L-Glutamate. Reaction R00525. No gene is listed for this step.
* Alternative to steps 4-5: N-Formimino-L-glutamate => L-Glutamate. N-Formimino-L-glutamate + H2O <=> L-Glutamate + Formamide (R02285, EC 3.5.3.8). Catalysed by formiminoglutamase: A4G25_10975.

Histidine biosynthesis, PRPP => histidine (module M00026, partly present)
(1) 5-Phospho-alpha-D-ribose 1-diphosphate <=> 1-(5-Phospho-D-ribosyl)-ATP. 1-(5-Phospho-D-ribosyl)-ATP + Diphosphate <=> ATP + 5-Phospho-alpha-D-ribose 1-diphosphate (R01071, EC 2.4.2.17). Catalysed by ATP phosphoribosyltransferase: A4G25_04755.
(2) 1-(5-Phospho-D-ribosyl)-ATP => Phosphoribosyl-AMP. 1-(5-Phospho-D-ribosyl)-ATP + H2O <=> Phosphoribosyl-AMP + Diphosphate (R04035, EC 3.6.1.31). Catalysed by phosphoribosyl-AMP cyclohydrolase / phosphoribosyl-ATP pyrophosphohydrolase: A4G25_04790.
(3) Phosphoribosyl-AMP => 5-(5-Phospho-D-ribosylaminoformimino)-1-(5-phosphoribosyl)-imidazole-4-carboxamide. Phosphoribosyl-AMP + H2O <=> 5-(5-Phospho-D-ribosylaminoformimino)-1-(5-phosphoribosyl)-imidazole-4-carboxamide (R04037, EC 3.5.4.19). Catalysed by phosphoribosyl-AMP cyclohydrolase / phosphoribosyl-ATP pyrophosphohydrolase: A4G25_04790.
(4) 5-(5-Phospho-D-ribosylaminoformimino)-1-(5-phosphoribosyl)-imidazole-4-carboxamide => N-(5'-Phospho-D-1'-ribulosylformimino)-5-amino-1-(5''-phospho-D-ribosyl)-4-imidazolecarboxamide. Reaction R04640. No gene is listed for this step.
(5) N-(5'-Phospho-D-1'-ribulosylformimino)-5-amino-1-(5''-phospho-D-ribosyl)-4-imidazolecarboxamide => D-erythro-1-(Imidazol-4-yl)glycerol 3-phosphate. N-(5'-Phospho-D-1'-ribulosylformimino)-5-amino-1-(5''-phospho-D-ribosyl)-4-imidazolecarboxamide + L-Glutamine <=> D-erythro-1-(Imidazol-4-yl)glycerol 3-phosphate + 1-(5'-Phosphoribosyl)-5-amino-4-imidazolecarboxamide + L-Glutamate (R04558, EC 4.3.2.10). Catalysed by imidazole glycerol-phosphate synthase subunit HisF: A4G25_04785; imidazole glycerol-phosphate synthase subunit HisH: hisH (A4G25_04775).
(6) D-erythro-1-(Imidazol-4-yl)glycerol 3-phosphate => 3-(Imidazol-4-yl)-2-oxopropyl phosphate. D-erythro-1-(Imidazol-4-yl)glycerol 3-phosphate <=> 3-(Imidazol-4-yl)-2-oxopropyl phosphate + H2O (R03457, EC 4.2.1.19). Catalysed by imidazoleglycerol-phosphate dehydratase: A4G25_04770.
(7) 3-(Imidazol-4-yl)-2-oxopropyl phosphate <=> L-Histidinol phosphate. L-Histidinol phosphate + 2-Oxoglutarate <=> 3-(Imidazol-4-yl)-2-oxopropyl phosphate + L-Glutamate (R03243, EC 2.6.1.9). Catalysed by histidinol-phosphate aminotransferase: A4G25_05820, A4G25_04765.
(8) L-Histidinol phosphate => L-Histidinol. Reaction R03013. No gene is listed for this step.
(9) L-Histidinol => L-Histidinal. L-Histidinol + NAD+ <=> L-Histidinal + NADH + H+ (R03012, EC 1.1.1.23). Catalysed by histidinol dehydrogenase: A4G25_04760.
(10) L-Histidinal => L-Histidine. L-Histidinal + H2O + NAD+ <=> L-Histidine + NADH + H+ (R01163, EC 1.1.1.23). Catalysed by histidinol dehydrogenase: A4G25_04760.

Further reactions
* Imidazole-4-acetaldehyde => Imidazole-4-acetate. Imidazole-4-acetaldehyde + NAD+ + H2O <=> Imidazole-4-acetate + NADH + H+ (R04065, EC 1.2.1.3). Catalysed by aldehyde dehydrogenase (NAD+): A4G25_12040, A4G25_09700, A4G25_09705.

Modules complete in this genome
* Histidine degradation, histidine => N-formiminoglutamate => glutamate (M00045)
